Pathway: Purine metabolism - Siniperca chuatsi (mandarin fish)
KEGG pathway schu00230
Organism: Siniperca chuatsi (mandarin fish) (Eukaryotes > Animals > Fishes > other Teleostei)
The steps and any description are KEGG's general ones. This genome's genes are matched to them by orthology.
Class: Metabolism > Nucleotide metabolism

[Adenine ribonucleotide degradation, AMP => Urate (module M00958, complete in this genome)]
1) AMP => IMP. AMP + H2O <=> IMP + Ammonia (R00181, EC 3.5.4.6). Catalysed by AMP deaminase: ampd3b (122874486), ampd3a (122877750), ampd1 (122882945), ampd2b (122883757), 122887636.
2) IMP => Inosine. IMP + H2O <=> Inosine + Orthophosphate (R01126, EC 3.1.3.5). Catalysed by 5'-nucleotidase: 122861402, nt5e (122863558).
3) From the substrate of step 1: AMP => Adenosine. AMP + H2O <=> Adenosine + Orthophosphate (R00183, EC 3.1.3.5). Catalysed by 5'-nucleotidase: 122861402, nt5e.
4) Adenosine => Inosine. Adenosine + H2O <=> Inosine + Ammonia (R01560, EC 3.5.4.4). Catalysed by adenosine deaminase: ada (122882534); purine-nucleoside/S-methyl-5'-thioadenosine phosphorylase / adenosine deaminase: lacc1 (122885142); adenosine deaminase CECR1: ada2b (122871013), ada2a (122874912).
5) Inosine <=> Hypoxanthine. Inosine + Orthophosphate <=> Hypoxanthine + alpha-D-Ribose 1-phosphate (R01863, EC 2.4.2.1). Catalysed by purine-nucleoside phosphorylase: pnp4a (122864559), pnp5a (122869722), pnp6 (122874924), pnp5b (122887496); purine-nucleoside/S-methyl-5'-thioadenosine phosphorylase / adenosine deaminase: lacc1.
6) Hypoxanthine => Xanthine. Hypoxanthine + NAD+ + H2O <=> Xanthine + NADH + H+ (R01768, EC 1.17.1.4). Catalysed by xanthine dehydrogenase/oxidase: xdh (122871886). Alternatively: Hypoxanthine + Oxygen + H2O <=> Xanthine + Hydrogen peroxide (R01769, EC 1.17.3.2). Catalysed by xanthine dehydrogenase/oxidase: xdh.
7) Xanthine => Urate. Xanthine + NAD+ + H2O <=> Urate + NADH + H+ (R02103, EC 1.17.1.4). Catalysed by xanthine dehydrogenase/oxidase: xdh. Alternatively: Xanthine + H2O + Oxygen <=> Urate + Hydrogen peroxide (R02107, EC 1.17.3.2). Catalysed by xanthine dehydrogenase/oxidase: xdh.

[Purine degradation, xanthine => urea (module M00546, complete in this genome)]
1) Xanthine => Urate. Reaction R02103 (xdh), as in step 7 of module M00958. Alternatively: Reaction R02107 (xdh), as in step 7 of module M00958.
2) Urate => 5-Hydroxyisourate. Urate + Oxygen + H2O <=> 5-Hydroxyisourate + Hydrogen peroxide (R02106, EC 1.7.3.3). Catalysed by urate oxidase: uox (122877469).
3) 5-Hydroxyisourate => 5-Hydroxy-2-oxo-4-ureido-2,5-dihydro-1H-imidazole-5-carboxylate. 5-Hydroxyisourate + H2O <=> 5-Hydroxy-2-oxo-4-ureido-2,5-dihydro-1H-imidazole-5-carboxylate (R06601, EC 3.5.2.17). Catalysed by 5-hydroxyisourate hydrolase: 122875602, uraha (122882303).
4) 5-Hydroxy-2-oxo-4-ureido-2,5-dihydro-1H-imidazole-5-carboxylate => (S)-Allantoin. 5-Hydroxy-2-oxo-4-ureido-2,5-dihydro-1H-imidazole-5-carboxylate <=> (S)-Allantoin + CO2 (R06604, EC 4.1.1.97). Catalysed by 2-oxo-4-hydroxy-4-carboxy-5-ureidoimidazoline decarboxylase: urad (122866270).
5) (S)-Allantoin <=> Allantoate. (S)-Allantoin + H2O <=> Allantoate (R02425, EC 3.5.2.5). Catalysed by allantoinase: zgc:103559 (122877546).
6) Allantoate <=> Urea. Allantoate + H2O <=> (S)-Ureidoglycolate + Urea (R02422, EC 3.5.3.4). Catalysed by allantoicase: allc (122862661).

[Guanine ribonucleotide biosynthesis, IMP => GDP,GTP (module M00050, complete in this genome)]
1) IMP => Xanthosine 5'-phosphate. IMP + NAD+ + H2O <=> Xanthosine 5'-phosphate + NADH + H+ (R01130, EC 1.1.1.205). Catalysed by IMP dehydrogenase: impdh1b (122871111), impdh1a (122875536), impdh2 (122883551).
2) Xanthosine 5'-phosphate => GMP. ATP + Xanthosine 5'-phosphate + Ammonia <=> AMP + Diphosphate + GMP (R01230, EC 6.3.5.2). Catalysed by GMP synthase (glutamine-hydrolysing): gmps (122879590). Alternatively: ATP + Xanthosine 5'-phosphate + L-Glutamine + H2O <=> AMP + Diphosphate + GMP + L-Glutamate (R01231, EC 6.3.5.2). Catalysed by GMP synthase (glutamine-hydrolysing): gmps.
3) GMP <=> GDP. ATP + GMP <=> ADP + GDP (R00332, EC 2.7.4.8). Catalysed by guanylate kinase: guk1b (122877778), guk1a (122887598).
4) GDP <=> GTP. ATP + GDP <=> ADP + GTP (R00330, EC 2.7.4.6). Catalysed by adenylate/nucleoside-diphosphate kinase: ak9 (122863653).

[Guanine ribonucleotide degradation, GMP => Urate (module M00959, complete in this genome)]
1) GMP => Guanosine. GMP + H2O <=> Guanosine + Orthophosphate (R01227, EC 3.1.3.5). Catalysed by 5'-nucleotidase: 122861402, nt5e.
2) Guanosine <=> Guanine. Guanosine + Orthophosphate <=> Guanine + alpha-D-Ribose 1-phosphate (R02147, EC 2.4.2.1). Catalysed by purine-nucleoside phosphorylase: pnp4a, pnp5a, pnp6, pnp5b; purine-nucleoside/S-methyl-5'-thioadenosine phosphorylase / adenosine deaminase: lacc1.
3) Guanine => Xanthine. Guanine + H2O <=> Xanthine + Ammonia (R01676, EC 3.5.4.3). Catalysed by guanine deaminase: gda (122876983).
4) Xanthine => Urate. Reaction R02103 (xdh), as in step 7 of module M00958. Alternatively: Reaction R02107 (xdh), as in step 7 of module M00958.

[De novo purine biosynthesis, PRPP + glutamine => IMP (module M00048, partly present)]
1) 5-Phospho-alpha-D-ribose 1-diphosphate + L-Glutamine => 5-Phosphoribosylamine. 5-Phosphoribosylamine + Diphosphate + L-Glutamate <=> L-Glutamine + 5-Phospho-alpha-D-ribose 1-diphosphate + H2O (R01072, EC 2.4.2.14). Catalysed by amidophosphoribosyltransferase: ppat (122877196).
2) 5-Phosphoribosylamine => 5'-Phosphoribosylglycinamide. ATP + 5-Phosphoribosylamine + Glycine <=> ADP + Orthophosphate + 5'-Phosphoribosylglycinamide (R04144, EC 6.3.4.13). Catalysed by phosphoribosylamine--glycine ligase / phosphoribosylglycinamide formyltransferase / phosphoribosylformylglycinamidine cyclo-ligase: gart (122872421).
3) 5'-Phosphoribosylglycinamide => 5'-Phosphoribosyl-N-formylglycinamide. 10-Formyltetrahydrofolate + 5'-Phosphoribosylglycinamide <=> Tetrahydrofolate + 5'-Phosphoribosyl-N-formylglycinamide (R04325, EC 2.1.2.2). Catalysed by phosphoribosylamine--glycine ligase / phosphoribosylglycinamide formyltransferase / phosphoribosylformylglycinamidine cyclo-ligase: gart.
4) 5'-Phosphoribosyl-N-formylglycinamide => 2-(Formamido)-N1-(5'-phosphoribosyl)acetamidine. ATP + 5'-Phosphoribosyl-N-formylglycinamide + L-Glutamine + H2O <=> ADP + Orthophosphate + 2-(Formamido)-N1-(5'-phosphoribosyl)acetamidine + L-Glutamate (R04463, EC 6.3.5.3). Catalysed by phosphoribosylformylglycinamidine synthase: pfas (122878254).
5) 2-(Formamido)-N1-(5'-phosphoribosyl)acetamidine => Aminoimidazole ribotide. ATP + 2-(Formamido)-N1-(5'-phosphoribosyl)acetamidine <=> ADP + Orthophosphate + Aminoimidazole ribotide (R04208, EC 6.3.3.1). Catalysed by phosphoribosylamine--glycine ligase / phosphoribosylglycinamide formyltransferase / phosphoribosylformylglycinamidine cyclo-ligase: gart.
6) Aminoimidazole ribotide => 5-Carboxyamino-1-(5-phospho-D-ribosyl)imidazole. Reaction R07404. No gene is listed for this step.
7) 5-Carboxyamino-1-(5-phospho-D-ribosyl)imidazole <=> 1-(5-Phospho-D-ribosyl)-5-amino-4-imidazolecarboxylate. Reaction R07405. No gene is listed for this step.
  Alternative to steps 6-7: Aminoimidazole ribotide <=> 1-(5-Phospho-D-ribosyl)-5-amino-4-imidazolecarboxylate. 1-(5-Phospho-D-ribosyl)-5-amino-4-imidazolecarboxylate <=> Aminoimidazole ribotide + CO2 (R04209, EC 4.1.1.21). Catalysed by phosphoribosylaminoimidazole carboxylase / phosphoribosylaminoimidazole-succinocarboxamide synthase: paics (122877194).
8) 1-(5-Phospho-D-ribosyl)-5-amino-4-imidazolecarboxylate <=> 1-(5'-Phosphoribosyl)-5-amino-4-(N-succinocarboxamide)-imidazole. ATP + 1-(5-Phospho-D-ribosyl)-5-amino-4-imidazolecarboxylate + L-Aspartate <=> ADP + Orthophosphate + 1-(5'-Phosphoribosyl)-5-amino-4-(N-succinocarboxamide)-imidazole (R04591, EC 6.3.2.6). Catalysed by phosphoribosylaminoimidazole carboxylase / phosphoribosylaminoimidazole-succinocarboxamide synthase: paics.
9) 1-(5'-Phosphoribosyl)-5-amino-4-(N-succinocarboxamide)-imidazole <=> 1-(5'-Phosphoribosyl)-5-amino-4-imidazolecarboxamide. Reaction R04559. No gene is listed for this step.
10) 1-(5'-Phosphoribosyl)-5-amino-4-imidazolecarboxamide => 1-(5'-Phosphoribosyl)-5-formamido-4-imidazolecarboxamide. 10-Formyltetrahydrofolate + 1-(5'-Phosphoribosyl)-5-amino-4-imidazolecarboxamide <=> Tetrahydrofolate + 1-(5'-Phosphoribosyl)-5-formamido-4-imidazolecarboxamide (R04560, EC 2.1.2.3). Catalysed by phosphoribosylaminoimidazolecarboxamide formyltransferase / IMP cyclohydrolase: atic (122874685).
11) 1-(5'-Phosphoribosyl)-5-formamido-4-imidazolecarboxamide <=> IMP. IMP + H2O <=> 1-(5'-Phosphoribosyl)-5-formamido-4-imidazolecarboxamide (R01127, EC 3.5.4.10). Catalysed by phosphoribosylaminoimidazolecarboxamide formyltransferase / IMP cyclohydrolase: atic.

[Adenine ribonucleotide biosynthesis, IMP => ADP,ATP (module M00049, partly present)]
1) IMP => N6-(1,2-Dicarboxyethyl)-AMP. GTP + IMP + L-Aspartate <=> GDP + Orthophosphate + N6-(1,2-Dicarboxyethyl)-AMP (R01135, EC 6.3.4.4). Catalysed by adenylosuccinate synthase: adss1 (122861350), adss2 (122884760), adss2l (122888158).
2) N6-(1,2-Dicarboxyethyl)-AMP => AMP. Reaction R01083. No gene is listed for this step.
3) AMP <=> ADP. ATP + AMP <=> 2 ADP (R00127, EC 2.7.4.3). Catalysed by adenylate kinase: ak7b (122862360), 122863136, ak2 (122864450), ak1 (122865514), ak8 (122876006), ak4 (122878396), ak5 (122887049); adenylate kinase: ak6 (122875779); adenylate/nucleoside-diphosphate kinase: ak9. Alternatively: Nucleoside triphosphate + AMP <=> NDP + ADP (R00333, EC 2.7.4.10). Catalysed by nucleoside-triphosphate--adenylate kinase: ak3 (122865778).
4) ADP <=> ATP. ATP + NDP <=> ADP + Nucleoside triphosphate (R00331, EC 2.7.4.6). Catalysed by adenylate/nucleoside-diphosphate kinase: ak9.

[Deoxyribonucleotide biosynthesis, ADP/GDP/CDP/UDP => dATP/dGTP/dCTP/dUTP (module M00053, partly present)]
1) ADP => dADP. dADP + Thioredoxin disulfide + H2O <=> Thioredoxin + ADP (R02017, EC 1.17.4.1). Catalysed by ribonucleoside-diphosphate reductase subunit M2: 122862664, 122862665, rrm2b (122863866).
2) dADP <=> dATP. ATP + dADP <=> ADP + dATP (R01137, EC 2.7.4.6). Catalysed by adenylate/nucleoside-diphosphate kinase: ak9.
3) New starting compound: GDP => dGDP. dGDP + Thioredoxin disulfide + H2O <=> GDP + Thioredoxin (R02019, EC 1.17.4.1). Catalysed by ribonucleoside-diphosphate reductase subunit M2: 122862664, 122862665, rrm2b.
4) dGDP <=> dGTP. ATP + dGDP <=> ADP + dGTP (R01857, EC 2.7.4.6). Catalysed by adenylate/nucleoside-diphosphate kinase: ak9.
5) New starting compound: CDP => dCDP. dCDP + Thioredoxin disulfide + H2O <=> Thioredoxin + CDP (R02024, EC 1.17.4.1). Catalysed by ribonucleoside-diphosphate reductase subunit M2: 122862664, 122862665, rrm2b.
6) dCDP => dCTP. ATP + dCDP <=> ADP + dCTP (R02326, EC 2.7.4.6). Catalysed by adenylate/nucleoside-diphosphate kinase: ak9.
7) New starting compound: UDP => dUDP. dUDP + Thioredoxin disulfide + H2O <=> Thioredoxin + UDP (R02018, EC 1.17.4.1). Catalysed by ribonucleoside-diphosphate reductase subunit M2: 122862664, 122862665, rrm2b.
8) dUDP => dUTP. ATP + dUDP <=> ADP + dUTP (R02331, EC 2.7.4.6). Catalysed by adenylate/nucleoside-diphosphate kinase: ak9.

[Further reactions]
  D-Ribose 5-phosphate => 5-Phospho-alpha-D-ribose 1-diphosphate. ATP + D-Ribose 5-phosphate <=> AMP + 5-Phospho-alpha-D-ribose 1-diphosphate (R01049, EC 2.7.6.1). Catalysed by ribose-phosphate pyrophosphokinase: 122872078, prps1b (122880444).
  1-(5'-Phosphoribosyl)-5-amino-4-imidazolecarboxamide <=> 5-Amino-4-imidazolecarboxyamide. 1-(5'-Phosphoribosyl)-5-amino-4-imidazolecarboxamide + Diphosphate <=> 5-Amino-4-imidazolecarboxyamide + 5-Phospho-alpha-D-ribose 1-diphosphate (R04378, EC 2.4.2.7). Catalysed by adenine phosphoribosyltransferase: aprt (122883907).
  Hypoxanthine => IMP. IMP + Diphosphate <=> Hypoxanthine + 5-Phospho-alpha-D-ribose 1-diphosphate (R01132, EC 2.4.2.8). Catalysed by hypoxanthine phosphoribosyltransferase: hprt1l (122875018), hprt1 (122879808).
  Adenine <=> Deoxyadenosine. Deoxyadenosine + Orthophosphate <=> Adenine + 2-Deoxy-D-ribose 1-phosphate (R02557, EC 2.4.2.1). Catalysed by purine-nucleoside phosphorylase: pnp4a, pnp5a, pnp6, pnp5b.
  Deoxyadenosine => dAMP. ATP + Deoxyadenosine <=> ADP + dAMP (R02089, EC 2.7.1.76). Catalysed by deoxycitidine/deoxyadenosine/deoxyguanosine kinase: dck (122865904), 122888278.
  dAMP <=> dADP. ATP + dAMP <=> ADP + dADP (R01547, EC 2.7.4.3). Catalysed by adenylate kinase: ak7b, 122863136, ak2, ak1, ak8, ak4, ak5; adenylate kinase: ak6; adenylate/nucleoside-diphosphate kinase: ak9.
  dAMP <=> Deoxyadenosine. dAMP + H2O <=> Deoxyadenosine + Orthophosphate (R02088, EC 3.1.3.5, 3.1.3.89). Catalysed by 5'-deoxynucleotidase: hddc2 (122863152); 5'-nucleotidase: 122861402, nt5e.
  Deoxyadenosine => Deoxyinosine. Deoxyadenosine + H2O <=> Deoxyinosine + Ammonia (R02556, EC 3.5.4.4). Catalysed by adenosine deaminase: ada; adenosine deaminase CECR1: ada2b, ada2a.
  Deoxyinosine <=> Hypoxanthine. Deoxyinosine + Orthophosphate <=> Hypoxanthine + 2-Deoxy-D-ribose 1-phosphate (R02748, EC 2.4.2.1). Catalysed by purine-nucleoside phosphorylase: pnp4a, pnp5a, pnp6, pnp5b.
  Adenine => 8-Hydroxyadenine. Adenine + NAD+ + H2O <=> 8-Hydroxyadenine + NADH + H+ (R12987, EC 1.17.1.4). Catalysed by xanthine dehydrogenase/oxidase: xdh.
  8-Hydroxyadenine => 2,8-Dihydroxyadenine. 8-Hydroxyadenine + NAD+ + H2O <=> 2,8-Dihydroxyadenine + NADH + H+ (R12988, EC 1.17.1.4). Catalysed by xanthine dehydrogenase/oxidase: xdh.
  8-Hydroxyadenine => 2,8-Dihydroxyadenine. 8-Hydroxyadenine + H2O + Oxygen <=> 2,8-Dihydroxyadenine + Hydrogen peroxide (R12990, EC 1.17.3.2). Catalysed by xanthine dehydrogenase/oxidase: xdh.
  Adenine => 8-Hydroxyadenine. Adenine + H2O + Oxygen <=> 8-Hydroxyadenine + Hydrogen peroxide (R12989, EC 1.17.3.2). Catalysed by xanthine dehydrogenase/oxidase: xdh.
  AMP <=> Adenine. AMP + Diphosphate <=> Adenine + 5-Phospho-alpha-D-ribose 1-diphosphate (R00190, EC 2.4.2.7). Catalysed by adenine phosphoribosyltransferase: aprt.
  Adenosine <=> AMP. ATP + Adenosine <=> ADP + AMP (R00185, EC 2.7.1.20). Catalysed by adenosine kinase: 122868184, adka (122884445).
  Adenosine <=> Adenine. Adenosine + Orthophosphate <=> Adenine + alpha-D-Ribose 1-phosphate (R01561, EC 2.4.2.1). Catalysed by purine-nucleoside phosphorylase: pnp4a, pnp5a, pnp6, pnp5b; purine-nucleoside/S-methyl-5'-thioadenosine phosphorylase / adenosine deaminase: lacc1.
  Xanthine => Xanthosine 5'-phosphate. Xanthosine 5'-phosphate + Diphosphate <=> Xanthine + 5-Phospho-alpha-D-ribose 1-diphosphate (R02142, EC 2.4.2.8). Catalysed by hypoxanthine phosphoribosyltransferase: hprt1l, hprt1.
  Xanthosine 5'-phosphate => Xanthosine. Xanthosine 5'-phosphate + H2O <=> Xanthosine + Orthophosphate (R02719, EC 3.1.3.5). Catalysed by 5'-nucleotidase: 122861402, nt5e.
  Xanthosine <=> Xanthine. Xanthosine + Orthophosphate <=> Xanthine + alpha-D-Ribose 1-phosphate (R02297, EC 2.4.2.1). Catalysed by purine-nucleoside phosphorylase: pnp4a, pnp5a, pnp6, pnp5b.
  ADP => AMP. ADP + H2O <=> AMP + Orthophosphate (R00122, EC 3.6.1.5). Catalysed by apyrase: entpd1 (122867645), entpd3 (122881518).
  P1,P4-Bis(5'-adenosyl)tetraphosphate => ATP. P1,P4-Bis(5'-adenosyl)tetraphosphate + H2O <=> ATP + AMP (R00184, EC 3.6.1.17). Catalysed by bis(5'-nucleosidyl)-tetraphosphatase: nudt2 (122864128).
  ATP => ADP. ATP + H2O <=> ADP + Orthophosphate (R00086, EC 3.6.1.15, 3.6.1.5, 3.6.1.-). Catalysed by adenosinetriphosphatase: entpd2b (122865326), 122876073; apyrase: entpd1, entpd3; nucleoside-triphosphatase: ntpcr (122884660).
  ATP => AMP. ATP + H2O <=> AMP + Diphosphate (R00087, EC 3.6.1.9). Catalysed by ectonucleotide pyrophosphatase/phosphodiesterase family member 1/3: enpp1 (122863482), 122864476.
  ATP => 3',5'-Cyclic AMP. ATP <=> 3',5'-Cyclic AMP + Diphosphate (R00089, EC 4.6.1.1). Catalysed by adenylate cyclase 1: 122877981, 122887421; adenylate cyclase 2: adcy2b (122864522), adcy2a (122881549); adenylate cyclase 3: 122863563, adcy3a (122880946); adenylate cyclase 5: adcy5 (122885099); adenylate cyclase 6: 122882904, 122883618; adenylate cyclase 7: adcy7 (122863875); adenylate cyclase 8: si:dkey-206f10.1 (122862945), adcy8 (122887074); adenylate cyclase 9: 122868809, adcy9a (122873932).
  3',5'-Cyclic AMP => AMP. 3',5'-Cyclic AMP + H2O <=> AMP (R00191, EC 3.1.4.17, 3.1.4.53). Catalysed by cAMP-specific phosphodiesterase 4: pde4a (122868554), 122872164, pde4d (122876031), 122878125, pde4ba (122878327), pde4ca (122887223), 122887556; cGMP-inhibited 3',5'-cyclic phosphodiesterase B: pde3b (122873253); dual 3',5'-cyclic-AMP and -GMP phosphodiesterase 11: pde11al (122881358), pde11a (122885210); calcium/calmodulin-dependent 3',5'-cyclic nucleotide phosphodiesterase: 122863921, 122866718, pde1a (122885341), pde1cb (122886763); cGMP-dependent 3',5'-cyclic phosphodiesterase: pde2a (122879144); high affinity cAMP-specific 3',5'-cyclic phosphodiesterase 7: 122863390, pde7a (122866253); high affinity cAMP-specific and IBMX-insensitive 3',5'-cyclic phosphodiesterase 8: pde8b (122865515), pde8a (122879573); cAMP and cAMP-inhibited cGMP 3',5'-cyclic phosphodiesterase 10: pde10a (122884944).
  GMP => IMP. IMP + Ammonia + NADP+ <=> GMP + NADPH + H+ (R01134, EC 1.7.1.7). Catalysed by GMP reductase: gmpr (122863878), gmpr2 (122870010).
  Guanine => GMP. GMP + Diphosphate <=> Guanine + 5-Phospho-alpha-D-ribose 1-diphosphate (R01229, EC 2.4.2.8). Catalysed by hypoxanthine phosphoribosyltransferase: hprt1l, hprt1.
  GDP => GMP. GDP + H2O <=> GMP + Orthophosphate (R00328, EC 3.6.1.5, 3.6.1.6). Catalysed by apyrase: entpd1, entpd3; soluble calcium-activated nucleotidase 1: cant1a (122868895), cant1b (122873979); ectonucleoside triphosphate diphosphohydrolase 4: entpd4 (122876980).
  dGTP => dGMP. dGTP + H2O <=> dGMP + Diphosphate (R01855, EC 3.6.1.-). Catalysed by XTP/dITP diphosphohydrolase: itpa (122877142).
  dGMP <=> Deoxyguanosine. dGMP + H2O <=> Deoxyguanosine + Orthophosphate (R01968, EC 3.1.3.5, 3.1.3.89). Catalysed by 5'-deoxynucleotidase: hddc2; 5'-nucleotidase: 122861402, nt5e.
  Deoxyguanosine <=> dGMP. ATP + Deoxyguanosine <=> ADP + dGMP (R01967, EC 2.7.1.113). Catalysed by deoxycitidine/deoxyadenosine/deoxyguanosine kinase: dck, 122888278; deoxyguanosine kinase: dguok (122876589).
  dGMP <=> dGDP. ATP + dGMP <=> ADP + dGDP (R02090, EC 2.7.4.8). Catalysed by guanylate kinase: guk1b, guk1a.
  dZMP => dZDP. dZMP + ATP <=> dZDP + ADP (R12852, EC 2.7.4.8). Catalysed by guanylate kinase: guk1b, guk1a.
  Deoxyguanosine <=> Guanine. Deoxyguanosine + Orthophosphate <=> Guanine + 2-Deoxy-D-ribose 1-phosphate (R01969, EC 2.4.2.1). Catalysed by purine-nucleoside phosphorylase: pnp4a, pnp5a, pnp6, pnp5b.
  GTP => GDP. GTP + H2O <=> GDP + Orthophosphate (R00335, EC 3.6.1.5). Catalysed by apyrase: entpd1, entpd3.
  GTP => GMP. GTP + H2O <=> GMP + Diphosphate (R00426, EC 3.6.1.9). Catalysed by ectonucleotide pyrophosphatase/phosphodiesterase family member 1/3: enpp1, 122864476.
  Guanosine 3'-diphosphate 5'-triphosphate <=> Guanosine 3',5'-bis(diphosphate). Guanosine 3'-diphosphate 5'-triphosphate + H2O <=> Guanosine 3',5'-bis(diphosphate) + Orthophosphate (R03409, EC 3.6.1.11). Catalysed by exopolyphosphatase: 122864552, prune1 (122881056).
  Guanosine 3',5'-bis(diphosphate) <=> GDP. Guanosine 3',5'-bis(diphosphate) + H2O <=> GDP + Diphosphate (R00336, EC 3.1.7.2). Catalysed by guanosine-3',5'-bis(diphosphate) 3'-pyrophosphohydrolase: hddc3 (122862061).
  GTP => 3',5'-Cyclic GMP. GTP <=> 3',5'-Cyclic GMP + Diphosphate (R00434, EC 4.6.1.1, 4.6.1.2). Catalysed by guanylate cyclase, other: 122880373; adenylate cyclase 1: 122877981, 122887421; adenylate cyclase 2: adcy2b, adcy2a; adenylate cyclase 3: 122863563, adcy3a; adenylate cyclase 5: adcy5; adenylate cyclase 6: 122882904, 122883618; adenylate cyclase 7: adcy7; adenylate cyclase 8: si:dkey-206f10.1, adcy8; adenylate cyclase 9: 122868809, adcy9a; guanylate cyclase soluble subunit alpha: gucy1a1 (122872979), gucy1a2 (122879456); guanylate cyclase soluble subunit beta: 122872199, gucy1b1 (122872980), 122879686; heat-stable enterotoxin receptor: gucy2cb (122867517), gucy2ca (122869135); guanylate cyclase 2D/E: 122870596; guanylate cyclase 2F: gc2 (122869973), gucy2f (122879333); atrial natriuretic peptide receptor 1: npr1a (122864525), 122881162; atrial natriuretic peptide receptor 2: npr2 (122866004), 122870325, 122877875; guanylate cyclase 2G: gucy2g (122867650).
  3',5'-Cyclic GMP => GMP. 3',5'-Cyclic GMP + H2O <=> GMP (R01234, EC 3.1.4.17, 3.1.4.35). Catalysed by rod cGMP-specific 3',5'-cyclic phosphodiesterase subunit alpha: pde6a (122880501); cGMP-inhibited 3',5'-cyclic phosphodiesterase B: pde3b; dual 3',5'-cyclic-AMP and -GMP phosphodiesterase 11: pde11al, pde11a; calcium/calmodulin-dependent 3',5'-cyclic nucleotide phosphodiesterase: 122863921, 122866718, pde1a, pde1cb; rod cGMP-specific 3',5'-cyclic phosphodiesterase subunit beta: pde6b (122866072); cone cGMP-specific 3',5'-cyclic phosphodiesterase subunit alpha': pde6c (122867713); retinal rod rhodopsin-sensitive cGMP 3',5'-cyclic phosphodiesterase subunit delta: pde6d (122877447); retinal rod rhodopsin-sensitive cGMP 3',5'-cyclic phosphodiesterase subunit gamma: pde6gb (122868055), 122869154; retinal cone rhodopsin-sensitive cGMP 3',5'-cyclic phosphodiesterase subunit gamma: 122872840; high affinity cGMP-specific 3',5'-cyclic phosphodiesterase 9: 122872440, pde9ac (122879299), pde9aa (122885226), si:dkey-219c10.4 (122885499); cGMP-specific 3',5'-cyclic phosphodiesterase: pde5ab (122869650), pde5aa (122873637); cGMP-dependent 3',5'-cyclic phosphodiesterase: pde2a; cAMP and cAMP-inhibited cGMP 3',5'-cyclic phosphodiesterase 10: pde10a.
  GTP => P1,P4-Bis(5'-guanosyl) tetraphosphate. P1,P4-Bis(5'-guanosyl) tetraphosphate + H2O <=> GTP + GMP (R01232, EC 3.6.1.17). Catalysed by bis(5'-nucleosidyl)-tetraphosphatase: nudt2.
  P1,P3-Bis(5'-adenosyl) triphosphate => ADP. P1,P3-Bis(5'-adenosyl) triphosphate + H2O <=> ADP + AMP (R00187, EC 3.6.1.29). Catalysed by ectonucleotide pyrophosphatase/phosphodiesterase family member 4: enpp4 (122872213).
  ITP => IDP. ITP + H2O <=> IDP + Orthophosphate (R00719, EC 3.6.1.5). Catalysed by apyrase: entpd1, entpd3.
  IDP <=> ITP. ATP + IDP <=> ADP + ITP (R00722, EC 2.7.4.6). Catalysed by adenylate/nucleoside-diphosphate kinase: ak9.
  ITP => IMP. ITP + H2O <=> IMP + Diphosphate (R00720, EC 3.6.1.66). Catalysed by XTP/dITP diphosphohydrolase: itpa.
  IDP => IMP. IDP + H2O <=> IMP + Orthophosphate (R00961, EC 3.6.1.5, 3.6.1.6, 3.6.1.64). Catalysed by apyrase: entpd1, entpd3; soluble calcium-activated nucleotidase 1: cant1a, cant1b; ectonucleoside triphosphate diphosphohydrolase 4: entpd4; U8 snoRNA-decapping enzyme: zgc:103759 (122882682).
  ADP-ribose => D-Ribose 5-phosphate. ADP-ribose + H2O <=> AMP + D-Ribose 5-phosphate (R01054, EC 3.6.1.13, 3.6.1.53). Catalysed by manganese-dependent ADP-ribose/CDP-alcohol diphosphatase: adprm (122867153); ADP-ribose diphosphatase / 8-oxo-dGDP phosphatase / ADP-D-ribose pyrophosphorylase: nudt5 (122871379).
  alpha-D-Ribose 1-phosphate <=> D-Ribose 5-phosphate (R01057, EC 5.4.2.2, 5.4.2.7). Catalysed by phosphoglucomutase: pgm1 (122877882), 122887552; phosphoglucomutase / phosphopentomutase: pgm2 (122873879).
  P1,P4-Bis(5'-xanthosyl) tetraphosphate => XTP. P1,P4-Bis(5'-xanthosyl) tetraphosphate + H2O <=> XTP + Xanthosine 5'-phosphate (R02805, EC 3.6.1.17). Catalysed by bis(5'-nucleosidyl)-tetraphosphatase: nudt2.
  XTP => Xanthosine 5'-phosphate. XTP + H2O <=> Xanthosine 5'-phosphate + Diphosphate (R02720, EC 3.6.1.66). Catalysed by XTP/dITP diphosphohydrolase: itpa.
  dIDP <=> dITP. ATP + dIDP <=> ADP + dITP (R03530, EC 2.7.4.6). Catalysed by adenylate/nucleoside-diphosphate kinase: ak9.
  dITP => 2'-Deoxyinosine 5'-phosphate. dITP + H2O <=> 2'-Deoxyinosine 5'-phosphate + Diphosphate (R03531, EC 3.6.1.66). Catalysed by XTP/dITP diphosphohydrolase: itpa.
  dIDP => 2'-Deoxyinosine 5'-phosphate. dIDP + H2O <=> 2'-Deoxyinosine 5'-phosphate + Orthophosphate (R10235, EC 3.6.1.64). Catalysed by U8 snoRNA-decapping enzyme: zgc:103759.
  Sulfate => Adenylyl sulfate. ATP + Sulfate <=> Diphosphate + Adenylyl sulfate (R00529, EC 2.7.7.4). Catalysed by 3'-phosphoadenosine 5'-phosphosulfate synthase: papss1 (122873452), 122884031.
  Adenylyl sulfate => 3'-Phosphoadenylyl sulfate. ATP + Adenylyl sulfate <=> ADP + 3'-Phosphoadenylyl sulfate (R00509, EC 2.7.1.25). Catalysed by 3'-phosphoadenosine 5'-phosphosulfate synthase: papss1, 122884031.

[Modules complete in this genome]
  Guanine ribonucleotide biosynthesis, IMP => GDP,GTP (M00050)
  PRPP biosynthesis, ribose-5P => PRPP (M00005)
  Purine degradation, xanthine => urea (M00546)
  Guanine ribonucleotide degradation, GMP => Urate (M00959)
  Adenine ribonucleotide degradation, AMP => Urate (M00958)
